Polyketide sugar unit biosynthesis - Ornithinimicrobium avium
KEGG pathway orn00523
Organism: Ornithinimicrobium avium (Prokaryotes > Bacteria > Actinomycetota > Ornithinimicrobium)
Derived from the reference map by orthology, which does not show that the pathway is active here.
Class: Metabolism > Metabolism of terpenoids and polyketides

dTDP-L-Rha biosynthesis, Glc-1P => dTDP-L-Rha (module M00793, complete in this genome)
Step 1: D-Glucose 1-phosphate => dTDP-glucose. dTTP + D-Glucose 1-phosphate <=> Diphosphate + dTDP-glucose (R02328, EC 2.7.7.24). Catalysed by glucose-1-phosphate thymidylyltransferase: rfbA (DV701_12905).
Step 2: dTDP-glucose => dTDP-4-oxo-6-deoxy-D-glucose. dTDP-glucose <=> dTDP-4-oxo-6-deoxy-D-glucose + H2O (R06513, EC 4.2.1.46). Catalysed by dTDP-glucose 4,6-dehydratase: rfbB (DV701_12890).
Step 3: dTDP-4-oxo-6-deoxy-D-glucose <=> dTDP-4-dehydro-beta-L-rhamnose (R06514, EC 5.1.3.13). Catalysed by dTDP-4-dehydrorhamnose 3,5-epimerase/reductase: DV701_12895.
Step 4: dTDP-4-dehydro-beta-L-rhamnose => dTDP-L-rhamnose. dTDP-L-rhamnose + NADP+ <=> dTDP-4-dehydro-beta-L-rhamnose + NADPH + H+ (R02777, EC 1.1.1.133). Catalysed by dTDP-4-dehydrorhamnose 3,5-epimerase/reductase: DV701_12895.

Compounds on the reference map, across all species
D-Glucose 1-phosphate; dTDP-4-dehydro-beta-L-rhamnose; dTDP-glucose; dTDP-6-deoxy-beta-L-talose; dTDP-L-rhamnose; dTDP-4-amino-4,6-dideoxy-D-glucose; dTDP-D-glucuronate; dTDP-3,4-dioxo-2,6-dideoxy-D-glucose; dTDP-D-fucose; dTDP-4-dimethylamino-4,6-dideoxy-5-C-methyl-D-allose; dTDP-4-oxo-5-C-methyl-L-rhamnose; dTDP-4-amino-4,6-dideoxy-5-C-methyl-D-allose; dTDP-4-oxo-6-deoxy-D-glucose; dTDP-3-oxo-6-deoxy-D-glucose; dTDP-3-oxo-4,6-dideoxy-D-glucose; dTDP-3-amino-3,4,6-trideoxy-D-glucose; dTDP-D-desosamine; dTDP-6-deoxy-D-allose; dTDP-3-methyl-4-oxo-2,6-dideoxy-L-allose; dTDP-L-mycarose; Maltol; dTDP-L-megosamine; dTDP-L-olivose; dTDP-L-oleandrose; dTDP-4-oxo-2,6-dideoxy-D-glucose; dTDP-3-amino-3,6-dideoxy-D-glucose; dTDP-4-oxo-6-deoxy-D-allose; dTDP-4-oxo-2,6-dideoxy-L-mannose; dTDP-4-oxo-2,6-dideoxy-D-allose; dTDP-D-mycaminose; dTDP-3-amino-2,3,6-trideoxy-4-keto-D-glucose; dTDP-5-dimethyl-L-lyxose; dTDP-3-oxo-2,6-dideoxy-D-glucose; dTDP-2,6-dideoxy-D-kanosamine; dTDP-D-angolosamine; dTDP-4-oxo-2,3,6-trideoxy-D-glucose; dTDP-4-amino-2,3,4,6-tetradeoxy-D-glucose; dTDP-D-forosamine; dTDP-3-methyl-4-oxo-2,6-dideoxy-D-glucose; dTDP-3-amino-3,6-dideoxy-alpha-D-galactopyranose; dTDP-3-dimethylamino-3,6-dideoxy-alpha-D-galactopyranose; dTDP-3-dehydro-6-deoxy-alpha-D-galactopyranose; dTDP-3-acetamido-3,6-dideoxy-alpha-D-galactopyranose; dTDP-alpha-D-fucofuranose; dTDP-3-O-methyl-4-oxo-2,6-dideoxy-L-mannose; dTDP-3-N,N-dimethylamino-2,3,6-trideoxy-4-keto-D-glucose; dTDP-3-N,N-dimethylamino-4-oxo-2,3,6-trideoxy-L-allose; dTDP-4-hydroxyamino-4,6-dideoxy-alpha-D-glucose; dTDP-4-deoxy-4-thio-alpha-D-digitoxose; dTDP-3-O-methyl-beta-L-rhamnose; dTDP-4-oxo-alpha-D-xylose; dTDP-4-oxo-2-deoxy-alpha-D-pentos-2-ene; dTDP-4-oxo-2-deoxy-beta-L-xylose; dTDP-4-amino-2,4-dideoxy-beta-L-xylose; dTDP-4-methylamino-2,4-dideoxy-beta-L-xylose; dTDP-4-ethylamino-3-O-methyl-2,4-dideoxy-L-threo-pentopyranose; dTDP-3-methyl-4-oxo-alpha-D-ribopyranose; dTDP-madurosamine

Modules complete in this genome
  dTDP-L-Rha biosynthesis, Glc-1P => dTDP-L-Rha (M00793)

Related pathways
  Novobiocin biosynthesis; Amino sugar and nucleotide sugar metabolism; Streptomycin biosynthesis
